Pyridoxal 5'-phosphate salvage in Chryseobacterium soldanellicola

Class: Cofactor metabolism. Proteins placed by automatic annotation (unreviewed entries).

Sub-pathway: pyridoxal 5'-phosphate from pyridoxine 5'-phosphate
Step 1 of 1: pyridoxal 5'-phosphate synthase (EC 1.4.3.5). Genes: pdxH (SAMN05421664_2443, A0A1H1DEV5)
  pyridoxine 5'-phosphate + O2 = pyridoxal 5'-phosphate + H2O2 [RHEA:15149]
  pyridoxamine 5'-phosphate + O2 + H2O = pyridoxal 5'-phosphate + H2O2 + NH4(+) [RHEA:15817]
